Carbohydrate metabolism > oxidative pentose phosphate pathway > non-oxidative phase
Petunia axillaris, MapMan bin assignment (PLAZA 5.0)

Identifier: 3.9.2
Parent bin: Carbohydrate metabolism > oxidative pentose phosphate pathway
Child terms with annotated genes: Carbohydrate metabolism > oxidative pentose phosphate pathway > non-oxidative phase > ribose 5-phosphate isomerase (3); Carbohydrate metabolism > oxidative pentose phosphate pathway > non-oxidative phase > ribulose-phosphate 3-epimerase (1); Carbohydrate metabolism > oxidative pentose phosphate pathway > non-oxidative phase > transketolase (4); Carbohydrate metabolism > oxidative pentose phosphate pathway > non-oxidative phase > transaldolase (1)

Carbohydrate metabolism > oxidative pentose phosphate pathway > non-oxidative phase > ribose 5-phosphate isomerase (3):
Peaxi162Scf00282g00110, Peaxi162Scf00119g00159, Peaxi162Scf00205g00053

Carbohydrate metabolism > oxidative pentose phosphate pathway > non-oxidative phase > ribulose-phosphate 3-epimerase (1):
Peaxi162Scf00541g00613

Carbohydrate metabolism > oxidative pentose phosphate pathway > non-oxidative phase > transketolase (4):
Peaxi162Scf01227g00027, Peaxi162Scf00238g00810, Peaxi162Scf00959g00213, Peaxi162Scf01227g00034

Carbohydrate metabolism > oxidative pentose phosphate pathway > non-oxidative phase > transaldolase (1):
Peaxi162Scf00842g00319
